EMBL GEMs Sandarakinorhabdus limnophila DSM 17366: Glutamate metabolism
Organism: Sandarakinorhabdus limnophila DSM 17366
4 reactions and 6 genes.
The model file names no subsystems; reactions are grouped by the subsystem or pathway that their identifiers have in BiGG, VMH, KEGG or MetaCyc, so a group may be only a fragment of its pathway.

1. Glutamine synthetase, EC 6.3.1.2
   ATP + L-Glutamate + Ammonium → ADP + L-Glutamine + H+ + Phosphate  (cytosol)
   Genes: glnA or G566_RS0112765

2. Glutamate synthase (NADPH), EC 1.4.1.13
   2-Oxoglutarate + L-Glutamine + H+ + NADPH → 2 L-Glutamate + NADP+  (cytosol)
   Genes: G566_RS0111630 and gltB

3. Glutamate dehydrogenase  NAD, EC 1.4.1.4
   L-Glutamate + H2O + NAD+ → 2-Oxoglutarate + H+ + NADH + Ammonium  (cytosol)
   Genes: gdhA or G566_RS0110585

4. Glutamate dehydrogenase (NADP), EC 1.4.1.4
   L-Glutamate + H2O + NADP+ ⇌ 2-Oxoglutarate + H+ + NADPH + Ammonium  (cytosol)
   Genes: gdhA

Genes: glnA, G566_RS0112765, gdhA, G566_RS0110585, G566_RS0111630, gltB